Organism: Dyadobacter fermentans DSM 18053, genome GCF_000023125.1 (Bacteroidota); 1 of 6 orthologous groups of one pathway present.

- ChiX, Type X secretion system peptidoglycan hydrolase component ChiX (COG6078): DFER_RS27600 (WP_015814957.1, 148 aa)
Not found in this genome: ChiW (COG6077), ChiY (COG6079), ChiZ (COG6080), LydA (COG6081), ZliS (COG3926)

Pathway or system: Type X secretion system.
